Organism: Paraburkholderia eburnea. Proteins placed by automatic annotation (unreviewed entries).

Sub-pathway: GMP from XMP (L-Gln route)
Step 1 of 1: GMP synthase (glutamine-hydrolyzing) (EC 6.3.5.2). Genes: guaA (B0G62_103231, A0A2S4MGA1)
  XMP + L-glutamine + ATP + H2O = GMP + L-glutamate + AMP + diphosphate + 2 H(+) [RHEA:11680]

Pathway: GMP biosynthesis (purine metabolism) in Paraburkholderia eburnea.
